Organism: Mus musculus (translated from human by orthology)
Evidence: text mining, prediction, high-throughput screens or automatic expansion of pathway diagrams; not curated as such by hand

Text-mined or predicted regulation:
1. Tp53 (Cellular tumor antigen p53) represses transcription of [this gene product] [GEREDB, RegNetwork, TRED, DoRothEA confidence D; PMID 10619603]
2. Transcription factors without a cited paper, each regulates transcription of [this gene product]: Cebpa, Ctcf, E2f4, Egr1, Hnf4a, Mitf, Spi1, Tfap2c [PAZAR, DoRothEA confidence D]

Target: E2f5
Identifier: Q61502
Protein name: Transcription factor E2F5